Thiamine biosynthesis in Gemella haemolysans NCTC10459

Genome GCF_900638055.1 (Bacilli); 5 of 11 orthologous groups present.

- ThiD, Hydroxymethylpyrimidine/phosphomethylpyrimidine kinase (COG0351; EC 2.7.1.49;EC 2.7.4.7): EL214_RS06815 (WP_004392787.1, 265 aa)
  4-amino-5-hydroxymethyl-2-methylpyrimidine + ATP = 4-amino-2-methyl-5-(phosphooxymethyl)pyrimidine + ADP + H(+); 4-amino-2-methyl-5-(phosphooxymethyl)pyrimidine + ATP = 4-amino-2-methyl-5-(diphosphooxymethyl)pyrimidine + ADP
- ThiE, Thiamine monophosphate synthase (COG0352; EC 2.5.1.3): EL214_RS06805 (WP_004392777.1, 210 aa)
  (1) 2-[(2R,5Z)-2-carboxy-4-methylthiazol-5(2H)-ylidene]ethyl phosphate + 4-amino-2-methyl-5-(diphosphooxymethyl)pyrimidine + 2 H(+) = thiamine phosphate + CO2 + diphosphate. (2) 2-(2-carboxy-4-methylthiazol-5-yl)ethyl phosphate + 4-amino-2-methyl-5-(diphosphooxymethyl)pyrimidine + 2 H(+) = thiamine phosphate + CO2 + diphosphate. (3) 4-methyl-5-(2-phosphooxyethyl)-thiazole + 4-amino-2-methyl-5-(diphosphooxymethyl)pyrimidine + H(+) = thiamine phosphate + diphosphate
- ThiI, Adenylyl- and sulfurtransferase ThiI (COG0301; EC 2.8.1.4): EL214_RS04005 (WP_003145286.1, 416 aa)
  [ThiI sulfur-carrier protein]-S-sulfanyl-L-cysteine + a uridine in tRNA + 2 reduced [2Fe-2S]-[ferredoxin] + ATP + H(+) = [ThiI sulfur-carrier protein]-L-cysteine + a 4-thiouridine in tRNA + 2 oxidized [2Fe-2S]-[ferredoxin] + AMP + diphosphate
- ThiM, Hydroxyethylthiazole kinase (COG2145; EC 2.7.1.50): EL214_RS06810 (WP_004392829.1, 260 aa)
  5-(2-hydroxyethyl)-4-methylthiazole + ATP = 4-methyl-5-(2-phosphooxyethyl)-thiazole + ADP + H(+)
- ThiN, Thiamine pyrophosphokinase (COG1564; EC 2.7.6.2): EL214_RS05280 (WP_003145729.1, 210 aa)
  thiamine + ATP = thiamine diphosphate + AMP + H(+)
Not found in this genome: ThiC (COG0422), ThiS (COG2104), ThiG (COG2022), ThiH (COG1060), ThiL (COG0611), ThiR (COG1992)
